Glycolysis in Legionella beliardensis

Class: Carbohydrate degradation. Proteins placed by automatic annotation (unreviewed entries).

Sub-pathway: D-glyceraldehyde 3-phosphate and glycerone phosphate from D-glucose
Step 2 of 4: glucose-6-phosphate isomerase (EC 5.3.1.9). Genes: pgi (NCTC13315_01213, A0A378I1U2)
  alpha-D-glucose 6-phosphate = beta-D-fructose 6-phosphate [RHEA:11816]
Step 3 of 4: diphosphate--fructose-6-phosphate 1-phosphotransferase (EC 2.7.1.90). Genes: pfkA (NCTC13315_01945, A0A378I3G0)
  beta-D-fructose 6-phosphate + diphosphate = beta-D-fructose 1,6-bisphosphate + phosphate + H(+) [RHEA:13613]
Step 4 of 4: fructose-bisphosphate aldolase (EC 4.1.2.13). Genes: fda (NCTC13315_00548, A0A378I053)
  beta-D-fructose 1,6-bisphosphate = D-glyceraldehyde 3-phosphate + dihydroxyacetone phosphate [RHEA:14729]

Sub-pathway: D-glyceraldehyde 3-phosphate from glycerone phosphate
Step 1 of 1: triose-phosphate isomerase (EC 5.3.1.1). Genes: tpi (NCTC13315_02656, A0A378I5G7)
  D-glyceraldehyde 3-phosphate = dihydroxyacetone phosphate [RHEA:18585]

Sub-pathway: pyruvate from D-glyceraldehyde 3-phosphate
Step 2 of 5: phosphoglycerate kinase (EC 2.7.2.3). Genes: pgk (NCTC13315_00173, A0A378HXN8)
  (2R)-3-phosphoglycerate + ATP = (2R)-3-phospho-glyceroyl phosphate + ADP [RHEA:14801]
Step 3 of 5: phosphoglycerate mutase (2,3-diphosphoglycerate-dependent) (EC 5.4.2.11); phosphoglycerate mutase (2,3-diphosphoglycerate-independent) (EC 5.4.2.12). Genes: gpmI (NCTC13315_00579, A0A378I0F2)
  (2R)-2-phosphoglycerate = (2R)-3-phosphoglycerate [RHEA:15901]
Step 4 of 5: phosphopyruvate hydratase (EC 4.2.1.11). Genes: eno (NCTC13315_02368, A0A378I486)
  (2R)-2-phosphoglycerate = phosphoenolpyruvate + H2O [RHEA:10164]
Step 5 of 5: pyruvate kinase (EC 2.7.1.40). Genes: pykA (NCTC13315_00172, A0A378HZE1)
  pyruvate + ATP = phosphoenolpyruvate + ADP + H(+) [RHEA:18157]
